# Human T-cell leukemia virus 1 infection - Mus pahari (shrew mouse)
KEGG pathway mpah05166
Organism: Mus pahari (shrew mouse) (Eukaryotes > Animals > Mammals > Rodents)
Genes are placed on KEGG's reference pathway by orthology. The organism may not use every step.
Class: Human Diseases > Infectious disease: viral

Interactions and regulation (reference wiring, genes placed by orthology)
  Myc induces expression of Ccnd2.
  Itgal/Itgb2/110330040 [ITGB2] binds Icam1.
  Icam1 activates Hras group (Hras, Kras, Nras, 110318967 [HRAS], 110333346 [HRAS], 110338480 [HRAS]).
  Hras group activates Map2k1/Map2k2.
  Map2k1/Map2k2 activates Mapk3/Mapk1.
  Icam1 binds Itgal/Itgb2/110330040 [ITGB2].
  Calr/110323460 [CALR] indirectly activates Calcium cation.
  Calcium cation activates Ppp3ca group (Ppp3ca, Ppp3cb, Ppp3cc, Ppp3r2, Ppp3r1).
  Ppp3ca group activates Nfatc1 group (Nfatc1, Nfatc2, Nfatc3, Nfatc4) by dephosphorylation.
  Nfatc1 group induces expression of Il2.
  Canx indirectly activates Calcium cation.
  Il2rb/Il2rg activates Jak1/Jak3.
  Jak1/Jak3 activates Stat5b/110331871 [STAT5A] by phosphorylation.
  Stat5b/110331871 [STAT5A] induces expression of Il2.
  B2m binds 110314674 [MHC1] group (110314674 [MHC1], 110314692 [MHC1], 110314816 [MHC1], 110314822 [MHC1], 110314930 [MHC1], 110314994 [MHC1], 110315033 [MHC1], 110315071 [MHC1], 110315143 [MHC1], 110315275 [MHC1], 110315312 [MHC1], 110315373 [MHC1], 110315457 [MHC1], 110315468 [MHC1], 110315518 [MHC1], 110335754 [MHC1], 110335755 [MHC1], 110335756 [MHC1], 110335839 [MHC1], 110335840 [MHC1], 110335841 [MHC1], 110335989 [MHC1], 110336005 [MHC1], 110336006 [MHC1], 110336017 [MHC1], 110336104 [MHC1]).
  Fdps indirectly activates Hras group.
  110323643 [CDKN2B] inhibits the complex of Cdk4 + Ccnd1/Ccnd2/Ccnd3.
  The complex of Cdk4 + Ccnd1/Ccnd2/Ccnd3 phosphorylates Rb1.
  Rb1 dissociates from E2f1/E2f2/E2f3.
  Mad1l1 activates the complex of Bub1b + Mad2l1 + Bub3.
  Mad2l1 inhibits Cdc20.
  Bub1b inhibits Jun.
  Jun induces expression of Mmp7.
  Anapc1 group (Anapc1, Anapc2, Cdc27, Anapc4, Anapc5, Cdc16, Anapc7, Cdc23, Anapc10, Anapc11, Cdc26, Anapc13, Anapc15, Anapc16, 110338331 [APC15]) inhibits Pttg1 and Ccnb2 by ubiquitination.
  Pttg1 inhibits Espl1.
  Atm/Atr activates Chek1/Chek2 by phosphorylation.
  Chek1/Chek2 activates Tp53 by phosphorylation.
  Tp53 induces expression of Cdkn1a.
  Cdkn1a inhibits the complex of Ccna2 group (Ccna2, Ccna1, Ccne1, Ccne2) + Cdk2.
  The complex of Ccna2 group + Cdk2 phosphorylates Rb1.
  110323545 [CDKN2A] inhibits the complex of Cdk4 + Ccnd1/Ccnd2/Ccnd3.
  Tnf activates Tnfrsf1a.
  Tnfrsf1a indirectly activates Map3k1 and Map3k3.
  Map3k3 activates the complex of Ikbkb + Ikbkg + Chuk by phosphorylation.
  The complex of Ikbkb + Ikbkg + Chuk phosphorylates Nfkbia.
  Nfkbia dissociates from Nfkb1/Rela.
  Nfkb1/Rela induces expression of Il2, Il2ra, Il15, Il15ra, Il6, Csf2, Lta, Bcl2l1 and Xiap.
  Map3k1 activates Map2k4 by phosphorylation.
  Map2k4 activates Mapk8/Mapk10/Mapk9 by phosphorylation.
  Mapk8/Mapk10/Mapk9 activates Jun by phosphorylation.
  Il1r1/Il1r2 indirectly activates Map3k3.
  110316786 [TRBV] indirectly activates Map3k3.
  Pik3r3 group (Pik3r3, Pik3r1, Pik3r2, Pik3ca, Pik3cd, Pik3cb) activates Phosphatidylinositol-3,4,5-trisphosphate.
  Phosphatidylinositol-3,4,5-trisphosphate activates Akt2/Akt3/Akt1.
  Akt2/Akt3/Akt1 indirectly activates Jun and the complex of Ikbkb + Ikbkg + Chuk.
  Dlg1 activates Pten.
  Pten inhibits Phosphatidylinositol-3,4,5-trisphosphate.
  Cd3d/Cd3e/Cd3g indirectly activates Map3k3.
  Ltbr indirectly activates Map3k14.
  Map3k14 activates Chuk by phosphorylation.
  Chuk activates Relb/Nfkb2.
  Relb/Nfkb2 induces expression of Il2, Il2ra, Il15, Il15ra, Il6, Csf2, Lta, Bcl2l1 and Xiap.
  Cd40 indirectly activates Map3k14.
  Tnfrsf13c indirectly activates Map3k14.
  Ikbkg activates Chuk.
  Tgfb1/Tgfb2/Tgfb3 activates Tgfbr1/Tgfbr2.
  Tgfbr1/Tgfbr2 activates Smad2/Smad3 by phosphorylation.
  Adcy1 group (Adcy1, Adcy2, Adcy3, Adcy4, Adcy5, Adcy6, Adcy7, Adcy8, Adcy9) activates 3',5'-Cyclic AMP.
  3',5'-Cyclic AMP activates Prkacb/Prkaca.
  Prkacb/Prkaca activates Creb1 group (Creb1, Creb3l2, Creb3l1, Creb3l4, Creb3l3, Creb3, Atf2, Atf4, Creb5, Atf6b) by phosphorylation.
  Creb1 group induces expression of Ccnd1.
  Nfyb induces expression of 110335433 [MHC2] group (110335433 [MHC2], 110335519 [MHC2], 110335565 [MHC2], 110335584 [MHC2], 110335630 [MHC2], 110335686 [MHC2], 110335782 [MHC2], 110335853 [MHC2], 110335947 [MHC2]).
  The complex of Srf + Elk4 group (Elk4, Elk1, Spi1, Ets1, Ets2) induces expression of Fos, Egr1, Fosl1 and Egr2.
  Tcf3 induces expression of Polb, Lck, Bax and Cdkn2c.
  Myc induces expression of Tert.

Genes
  Fdps (110319996): farnesyl pyrophosphate synthase isoform X1 [K00787; EC 2.5.1.1, 2.5.1.10]
  Pik3ca (110319750): phosphatidylinositol 4,5-bisphosphate 3-kinase catalytic subunit alpha isoform isoform X1 [K00922; EC 2.7.1.153]
  Pik3cd (110323448): phosphatidylinositol 4,5-bisphosphate 3-kinase catalytic subunit delta isoform isoform X1 [K00922; EC 2.7.1.153]
  Pik3cb (110327251): phosphatidylinositol 4,5-bisphosphate 3-kinase catalytic subunit beta isoform isoform X1 [K00922; EC 2.7.1.153]
  Pten (110312812): phosphatidylinositol 3,4,5-trisphosphate 3-phosphatase and dual-specificity protein phosphatase PTEN [K01110; EC 3.1.3.16, 3.1.3.48, 3.1.3.67]
  Mmp7 (110328502): matrilysin [K01397; EC 3.4.24.23]
  Cdk4 (110326196): cyclin-dependent kinase 4 [K02089; EC 2.7.11.22]
  Bax (110320030): apoptosis regulator BAX isoform X1 [K02159]
  Bub3 (110320086): mitotic checkpoint protein BUB3 [K02180]
  Cdk2 (110327130): cyclin-dependent kinase 2 isoform X1 [K02206; EC 2.7.11.22]
  Chek1 (110327308): serine/threonine-protein kinase Chk1 isoform X1 [K02216; EC 2.7.11.1]
  Polb (110336444): DNA polymerase beta [K02330; EC 2.7.7.7, 4.2.99.-]
  Espl1 (110334838): separin [K02365; EC 3.4.22.49]
  Mad2l1 (110316490): mitotic spindle assembly checkpoint protein MAD2A [K02537]
  Nfkb1 (110319789): nuclear factor NF-kappa-B p105 subunit isoform X1 [K02580]
  Pik3r3 (110322865): phosphatidylinositol 3-kinase regulatory subunit gamma isoform X1 [K02649]
  Pik3r1 (110328811): phosphatidylinositol 3-kinase regulatory subunit alpha isoform X1 [K02649]
  Pik3r2 (110336420): phosphatidylinositol 3-kinase regulatory subunit beta [K02649]
  Ets1 (110327252): protein C-ets-1 isoform X1 [K02678]
  110318967: GTPase HRas-like isoform X1 [K02833]
  Hras (110319567): GTPase HRas [K02833]
  110333346: GTPase HRas-like [K02833]
  110338480: GTPase HRas-like [K02833]
  Tbpl2 (110319015): TATA box-binding protein-like protein 2 isoform X1 [K03120]
  Tbpl1 (110338035): TATA box-binding protein-like protein 1 [K03120]
  Tbp (110338047): TATA-box-binding protein isoform X1 [K03120]
  Tnf (110335791): tumor necrosis factor isoform X1 [K03156]
  Tnfrsf1a (110316225): tumor necrosis factor receptor superfamily member 1A [K03158]
  Ltbr (110316473): tumor necrosis factor receptor superfamily member 3 isoform X1 [K03159]
  Cd40 (110318846): tumor necrosis factor receptor superfamily member 5 isoform X1 [K03160]
  Anapc1 (110318008): anaphase-promoting complex subunit 1 [K03348]
  Anapc2 (110318457): anaphase-promoting complex subunit 2 [K03349]
  Cdc27 (110331459): cell division cycle protein 27 homolog isoform X1 [K03350]
  Anapc4 (110331043): anaphase-promoting complex subunit 4 isoform X1 [K03351]
  Anapc5 (110339048): anaphase-promoting complex subunit 5 isoform X1 [K03352]
  Cdc16 (110336947): cell division cycle protein 16 homolog [K03353]
  Anapc7 (110313144): anaphase-promoting complex subunit 7 [K03354]
  Cdc23 (110333212): cell division cycle protein 23 homolog isoform X1 [K03355]
  Anapc10 (110337550): anaphase-promoting complex subunit 10 [K03357]
  Anapc11 (110332424): anaphase-promoting complex subunit 11 [K03358]
  Cdc26 (110323594): anaphase-promoting complex subunit CDC26 [K03359]
  Cdc20 (110322771): cell division cycle protein 20 homolog [K03363]
  Prkacb (110320995): cAMP-dependent protein kinase catalytic subunit beta isoform X1 [K04345; EC 2.7.11.11]
  Prkaca (110337220): cAMP-dependent protein kinase catalytic subunit alpha isoform X1 [K04345; EC 2.7.11.11]
  Ppp3ca (110321008): serine/threonine-protein phosphatase 2B catalytic subunit alpha isoform isoform X1 [K04348; EC 3.1.3.16]
  Ppp3cb (110325335): serine/threonine-protein phosphatase 2B catalytic subunit beta isoform isoform X1 [K04348; EC 3.1.3.16]
  Ppp3cc (110325367): serine/threonine-protein phosphatase 2B catalytic subunit gamma isoform isoform X1 [K04348; EC 3.1.3.16]
  Map2k1 (110327244): dual specificity mitogen-activated protein kinase kinase 1 [K04368; EC 2.7.12.2]
  Map2k2 (110326321): dual specificity mitogen-activated protein kinase kinase 2 isoform X1 [K04369; EC 2.7.12.2]
  Mapk3 (110320020): mitogen-activated protein kinase 3 isoform X1 [K04371; EC 2.7.11.24]
  Mapk1 (110329343): mitogen-activated protein kinase 1 isoform X1 [K04371; EC 2.7.11.24]
  Atf4 (110334651): cyclic AMP-dependent transcription factor ATF-4 [K04374]
  Elk1 (110314286): ETS domain-containing protein Elk-1 [K04375]
  Elk4 (110321782): ETS domain-containing protein Elk-4 [K04376]
  Myc (110334656): myc proto-oncogene protein [K04377]
  Srf (110335542): serum response factor [K04378]
  Fos (110324365): proto-oncogene c-Fos isoform X1 [K04379]
  Il1r1 (110321407): interleukin-1 receptor type 1 [K04386]
  Il1r2 (110322453): interleukin-1 receptor type 2 [K04387]
  Tgfbr2 (110327573): TGF-beta receptor type-2 isoform X1 [K04388; EC 2.7.11.30]
  Map3k1 (110328949): mitogen-activated protein kinase kinase kinase 1 [K04416; EC 2.7.11.25]
  Map3k3 (110331495): mitogen-activated protein kinase kinase kinase 3 isoform X1 [K04421; EC 2.7.11.25]
  Map2k4 (110331563): dual specificity mitogen-activated protein kinase kinase 4 isoform X1 [K04430; EC 2.7.12.2]
  Mapk8 (110325466): mitogen-activated protein kinase 8 isoform X1 [K04440; EC 2.7.11.24]
  Mapk10 (110330449): mitogen-activated protein kinase 10 isoform X1 [K04440; EC 2.7.11.24]
  Mapk9 (110332652): mitogen-activated protein kinase 9 isoform X1 [K04440; EC 2.7.11.24]
  Nfatc1 (110333017): nuclear factor of activated T-cells, cytoplasmic 1 isoform X1 [K04446]
  Jun (110323252): transcription factor AP-1 [K04448]
  Atf2 (110317821): cyclic AMP-dependent transcription factor ATF-2 isoform X1 [K04450]
  Tp53 (110331731): cellular tumor antigen p53 isoform X1 [K04451]
  Akt2 (110317258): RAC-beta serine/threonine-protein kinase isoform X1 [K04456; EC 2.7.11.1]
  Akt3 (110322284): RAC-gamma serine/threonine-protein kinase [K04456; EC 2.7.11.1]
  Akt1 (110324386): RAC-alpha serine/threonine-protein kinase isoform X1 [K04456; EC 2.7.11.1]
  Map3k14 (110332218): mitogen-activated protein kinase kinase kinase 14 [K04466; EC 2.7.11.25]
  Chuk (110334538): inhibitor of nuclear factor kappa-B kinase subunit alpha [K04467; EC 2.7.11.10]
  Nfkb2 (110317480): nuclear factor NF-kappa-B p100 subunit isoform X1 [K04469]
  Crebbp (110330048): CREB-binding protein isoform X1 [K04498; EC 2.3.1.48]
  Ep300 (110334526): histone acetyltransferase p300 [K04498; EC 2.3.1.48]
  Smad2 (110332834): mothers against decapentaplegic homolog 2 isoform X1 [K04500]
  Smad4 (110333204): mothers against decapentaplegic homolog 4 [K04501]
  Fosl1 (110331035): fos-related antigen 1 isoform X1 [K04502]
  Ccnd1 (110322378): G1/S-specific cyclin-D1 [K04503]
  Bcl2l1 (110318630): bcl-2-like protein 1 [K04570]
  Tgfbr1 (110322784): TGF-beta receptor type-1 isoform X1 [K04674; EC 2.7.11.30]
  110323643: cyclin-dependent kinase 4 inhibitor [K04685]
  Xiap (110313538): E3 ubiquitin-protein ligase XIAP isoform X1 [K04725; EC 2.3.2.27]
  Atm (110327456): serine-protein kinase ATM isoform X1 [K04728; EC 2.7.11.1]
  Nfkbia (110324484): NF-kappa-B inhibitor alpha [K04734]
  Rela (110317041): transcription factor p65 [K04735]
  Il2ra (110334116): interleukin-2 receptor subunit alpha [K05068]
  Il2rb (110335025): interleukin-2 receptor subunit beta [K05069]
  Il2rg (110313918): cytokine receptor common subunit gamma isoform X1 [K05070]
  Il15ra (110333882): interleukin-15 receptor subunit alpha isoform X1 [K05074]
  Tnfrsf13c (110335289): tumor necrosis factor receptor superfamily member 13C isoform X1 [K05151]
  Il6 (110317140): interleukin-6 [K05405]
  Csf2 (110332438): granulocyte-macrophage colony-stimulating factor [K05427]
  Il2 (110320556): interleukin-2 [K05429]
  Il15 (110337630): interleukin-15 isoform X1 [K05433]
  Lta (110335951): lymphotoxin-alpha [K05468]
  Itgal (110338926): integrin alpha-L isoform X1 [K05718]
  Tspo (110334934): translocator protein [K05770]
  Lck (110322849): tyrosine-protein kinase Lck isoform X1 [K05856; EC 2.7.10.2]
  Vdac1 (110331342): voltage-dependent anion-selective channel protein 1 isoform X1 [K05862]
  Slc25a5 (110313362): ADP/ATP translocase 2 [K05863]
  Slc25a31 (110320569): ADP/ATP translocase 4 [K05863]
  Slc25a4 (110336417): ADP/ATP translocase 1 [K05863]
  Creb1 (110322391): cyclic AMP-responsive element-binding protein 1 isoform X1 [K05870]
  Kat2a (110331092): histone acetyltransferase KAT2A isoform X1 [K06062; EC 2.3.1.48]
  Kat2b (110335447): histone acetyltransferase KAT2B isoform X1 [K06062; EC 2.3.1.48]
  Ppp3r2 (110322987): calcineurin subunit [K06268]
  Ppp3r1 (110330477): calcineurin subunit [K06268]
  Tln2 (110328583): talin-2 [K06271]
  Tln1 (110338972): talin-1 isoform X1 [K06271]
  Cd3d (110328514): T-cell surface glycoprotein CD3 delta chain [K06450]
  Cd3e (110328560): T-cell surface glycoprotein CD3 epsilon chain [K06451]
  Cd3g (110328470): T-cell surface glycoprotein CD3 gamma chain [K06452]
  Cd4 (110317139): T-cell surface glycoprotein CD4 isoform X1 [K06454]
  Itgb2 (110326926): integrin beta-2 [K06464]
  110330040: LOW QUALITY PROTEIN: integrin beta-2-like protein [K06464]
  Icam1 (110327515): intercellular adhesion molecule 1 [K06490]
  Rb1 (110325233): retinoblastoma-associated protein [K06618]
  E2f3 (110333784): transcription factor E2F3 isoform X1 [K06620]
  110323545: cyclin-dependent kinase inhibitor 2A [K06621]
  Cdkn2c (110323411): cyclin-dependent kinase 4 inhibitor C [K06622]
  Cdkn1a (110338236): cyclin-dependent kinase inhibitor 1 [K06625]
  Ccne1 (110324083): G1/S-specific cyclin-E1 isoform X1 [K06626]
  Ccne2 (110338930): G1/S-specific cyclin-E2 isoform X1 [K06626]
  Ccna2 (110320068): cyclin-A2 [K06627]
  Ccna1 (110320587): cyclin-A1 [K06627]
  Pttg1 (110332496): securin [K06635]
  Bub1b (110318363): mitotic checkpoint serine/threonine-protein kinase BUB1 beta [K06637; EC 2.7.11.1]
  Atr (110327928): serine/threonine-protein kinase ATR isoform X1 [K06640; EC 2.7.11.1]
  Chek2 (110312870): serine/threonine-protein kinase Chk2 isoform X1 [K06641; EC 2.7.11.1]
  Mad1l1 (110312757): mitotic spindle assembly checkpoint protein MAD1 [K06679]
  Nrp1 (110337197): neuropilin-1 isoform X1 [K06724]
  110314674: MHC class I antigen [K06751]
  110314692: MHC class I antigen [K06751]
  110314816: MHC class I antigen [K06751]
  110314822: MHC class I antigen [K06751]
  110314930: MHC class I antigen [K06751]
  110314994: MHC class I antigen [K06751]
  110315033: MHC class I antigen [K06751]
  110315071: MHC class I antigen [K06751]
  110315143: MHC class I antigen [K06751]
  110315275: MHC class I antigen [K06751]
  110315312: MHC class I antigen [K06751]
  110315373: MHC class I antigen [K06751]
  110315457: MHC class I antigen [K06751]
  110315468: MHC class I antigen [K06751]
  110315518: MHC class I antigen [K06751]
  110335754: MHC class I antigen [K06751]
  110335755: MHC class I antigen [K06751]
  110335756: MHC class I antigen [K06751]
  110335839: MHC class I antigen [K06751]
  110335840: MHC class I antigen [K06751]
  110335841: MHC class I antigen [K06751]
  110335989: MHC class I antigen [K06751]
  110336005: MHC class I antigen [K06751]
  110336006: MHC class I antigen [K06751]
  110336017: MHC class I antigen [K06751]
  110336104: MHC class I antigen [K06751]
  110335433: MHC class II antigen [K06752]
  110335519: MHC class II antigen [K06752]
  110335565: MHC class II antigen [K06752]
  110335584: MHC class II antigen [K06752]
  110335630: MHC class II antigen [K06752]
  110335686: MHC class II antigen [K06752]
  110335782: MHC class II antigen [K06752]
  110335853: MHC class II antigen [K06752]
  110335947: MHC class II antigen [K06752]
  Ikbkb (110336182): inhibitor of nuclear factor kappa-B kinase subunit beta isoform X1 [K07209; EC 2.7.11.10]
  Ikbkg (110313464): NF-kappa-B essential modulator isoform X1 [K07210]
  Slc2a1 (110323020): solute carrier family 2, facilitated glucose transporter member 1 isoform X1 [K07299]
  Kras (110316221): GTPase KRas isoform X1 [K07827]
  Nras (110320340): GTPase NRas [K07828]
  110334888: GTP-binding nuclear protein Ran-like [K07936]
  110338902: GTP-binding nuclear protein Ran-like [K07936]
  Ran (110339045): GTP-binding nuclear protein Ran isoform X1 [K07936]
  Adcy1 (110330584): adenylate cyclase type 1 [K08041; EC 4.6.1.1]
  Adcy2 (110328764): adenylate cyclase type 2 [K08042; EC 4.6.1.1]
  Adcy3 (110324646): adenylate cyclase type 3 [K08043; EC 4.6.1.1]
  Adcy4 (110325439): adenylate cyclase type 4 [K08044; EC 4.6.1.1]
  Adcy5 (110329393): adenylate cyclase type 5 [K08045; EC 4.6.1.1]
  Adcy6 (110334500): adenylate cyclase type 6 isoform X1 [K08046; EC 4.6.1.1]
  Adcy7 (110337453): adenylate cyclase type 7 [K08047; EC 4.6.1.1]
  Adcy8 (110334612): adenylate cyclase type 8 isoform X1 [K08048; EC 4.6.1.1]
  Adcy9 (110329624): adenylate cyclase type 9 isoform X1 [K08049; EC 4.6.1.1]
  Canx (110331220): calnexin [K08054]
  B2m (110318423): beta-2-microglobulin [K08055]
  110323460: calreticulin-like isoform X1 [K08057]
  Calr (110337259): calreticulin [K08057]
  Nfyb (110326482): nuclear transcription factor Y subunit beta [K08065]
  Trrap (110339153): transformation/transcription domain-associated protein [K08874]
  Creb5 (110315994): cyclic AMP-responsive element-binding protein 5 isoform X1 [K09047]
  Creb3l2 (110316152): cyclic AMP-responsive element-binding protein 3-like protein 2 [K09048]
  Creb3l1 (110318364): cyclic AMP-responsive element-binding protein 3-like protein 1 [K09048]
  Creb3l4 (110320678): cyclic AMP-responsive element-binding protein 3-like protein 4 isoform X1 [K09048]
  Creb3l3 (110326077): cyclic AMP-responsive element-binding protein 3-like protein 3 [K09048]
  Creb3 (110338975): cyclic AMP-responsive element-binding protein 3 [K09048]
  Atf6b (110335526): cyclic AMP-dependent transcription factor ATF-6 beta isoform X1 [K09049]
  Tcf3 (110326192): transcription factor E2-alpha [K09063]
  Egr1 (110333149): early growth response protein 1 [K09203]
  Relb (110336681): transcription factor RelB isoform X1 [K09253]
  Msx1 (110330550): homeobox protein MSX [K09341]
  Ventx (110333234): homeobox protein MSX [K09341]
  Msx2 (110333889): homeobox protein MSX [K09341]
  E2f2 (110323461): transcription factor E2F2 [K09389]
  Spi1 (110318694): transcription factor PU.1 isoform X1 [K09438]
  Ccnd2 (110315929): G1/S-specific cyclin-D2 [K10151]
  Ccnd3 (110335402): G1/S-specific cyclin-D3 isoform X1 [K10152]
  110316786: uncharacterized protein LOC110316786 [K10785]
  Tert (110329002): telomerase reverse transcriptase isoform X1 [K11126; EC 2.7.7.49]
  Jak1 (110322912): tyrosine-protein kinase JAK1 [K11217; EC 2.7.10.2]
  Jak3 (110337003): tyrosine-protein kinase JAK3 [K11218; EC 2.7.10.2]
  110331871: LOW QUALITY PROTEIN: signal transducer and activator of transcription 5A-like [K11223]
  Stat5b (110331105): signal transducer and activator of transcription 5B isoform X1 [K11224]
  Kat5 (110312918): histone acetyltransferase KAT5 isoform X1 [K11304; EC 2.3.1.48]
  Dlg1 (110329715): disks large homolog 1 isoform X1 [K12076]
  Anapc13 (110327467): anaphase-promoting complex subunit 13 [K12456]
  Egr2 (110326823): E3 SUMO-protein ligase EGR2 isoform X1 [K12496]
  Tgfb1 (110336543): transforming growth factor beta-1 isoform X1 [K13375]
  Tgfb2 (110321649): transforming growth factor beta-2 isoform X1 [K13376]
  Tgfb3 (110324521): transforming growth factor beta-3 [K13377]
  Xpo1 (110331012): exportin-1 [K14290]
  Vdac2 (110325370): voltage-dependent anion-selective channel protein 2 [K15040]
  Vdac3 (110336305): voltage-dependent anion-selective channel protein 3 isoform X1 [K15041]
  Ranbp3 (110335471): Ran-binding protein 3 [K15304]
  Vac14 (110337386): protein VAC14 homolog isoform X1 [K15305]
  Ranbp1 (110329633): ran-specific GTPase-activating protein [K15306]
  Gps2 (110331188): G protein pathway suppressor 2 [K15307]
  Zfp36 (110332032): tristetraprolin [K15308]
  Crtc1 (110336689): CREB-regulated transcription coactivator 1 [K15309]
  Crtc2 (110320038): CREB-regulated transcription coactivator 2 [K16333]
  Crtc3 (110330056): CREB-regulated transcription coactivator 3 [K16334]
  Nfatc2 (110319175): nuclear factor of activated T-cells, cytoplasmic 2 isoform X1 [K17332]
  Nfatc3 (110337199): nuclear factor of activated T-cells, cytoplasmic 3 isoform X1 [K17333]
  Nfatc4 (110326013): nuclear factor of activated T-cells, cytoplasmic 4 isoform X1 [K17334]
  E2f1 (110318578): transcription factor E2F1 [K17454]
  Ccnb2 (110327463): G2/mitotic-specific cyclin-B2 [K21770]
  Ets2 (110329560): protein C-ets-2 isoform X1 [K21932]
  Smad3 (110327577): mothers against decapentaplegic homolog 3 [K23605]
  Anapc15 (110316534): anaphase-promoting complex subunit 15 isoform X1 [K25228]
  110338331: anaphase-promoting complex subunit 15-like [K25228]
  Anapc16 (110326413): anaphase-promoting complex subunit 16 isoform X1 [K25229]
